Organism: Lachnospira multipara. Proteins placed by automatic annotation (unreviewed entries).

Member: pyridoxal 5'-phosphate synthase (glutamine hydrolyzing) (EC 4.3.3.6). Genes: pdxS (SAMN05216537_11552, A0A1H5WHB5)
  aldehydo-D-ribose 5-phosphate + D-glyceraldehyde 3-phosphate + L-glutamine = pyridoxal 5'-phosphate + L-glutamate + phosphate + 3 H2O + H(+) [RHEA:31507]
Member: pyridoxal 5'-phosphate synthase (glutamine hydrolyzing) (EC 4.3.3.6); glutaminase (EC 3.5.1.2). Genes: pdxT (SAMN05216537_11553, A0A1H5WHD5)
  aldehydo-D-ribose 5-phosphate + D-glyceraldehyde 3-phosphate + L-glutamine = pyridoxal 5'-phosphate + L-glutamate + phosphate + 3 H2O + H(+) [RHEA:31507]
  L-glutamine + H2O = L-glutamate + NH4(+) [RHEA:15889]

Pathway: pyridoxal 5'-phosphate biosynthesis (cofactor biosynthesis) in Lachnospira multipara.
